Organism: Turneriella parva DSM 21527. Proteins placed by automatic annotation (unreviewed entries).

Member: apolipoprotein N-acyltransferase (EC 2.3.1.269). Genes: lnt (Turpa_0208, I4B0R3), lnt (Turpa_4100, I4BBS6)
  N-terminal S-1,2-diacyl-sn-glyceryl-L-cysteinyl-[lipoprotein] + a glycerophospholipid = N-acyl-S-1,2-diacyl-sn-glyceryl-L-cysteinyl-[lipoprotein] + a 2-acyl-sn-glycero-3-phospholipid + H(+) [RHEA:48228]

Pathway: lipoprotein biosynthesis (N-acyl transfer) (protein modification) in Turneriella parva DSM 21527.
